Adenosylcobalamin biosynthesis in Rhodoplanes elegans

Class: Cofactor biosynthesis. Proteins placed by automatic annotation (unreviewed entries).

Sub-pathway: cob(II)yrinate a,c-diamide from precorrin-2 (aerobic route)
Step 9 of 10: hydrogenobyrinic acid a,c-diamide synthase (glutamine-hydrolyzing) (EC 6.3.5.9). Genes: cobB (CH338_12510, A0A327KK66)
  hydrogenobyrinate + 2 L-glutamine + 2 ATP + 2 H2O = hydrogenobyrinate a,c-diamide + 2 L-glutamate + 2 ADP + 2 phosphate + 2 H(+) [RHEA:12544]

Sub-pathway: cob(II)yrinate a,c-diamide from sirohydrochlorin (anaerobic route)
Step 6 of 10: cobalt-precorrin-5B (C(1))-methyltransferase (EC 2.1.1.195). Genes: cbiD (CH338_13270, A0A327KLW8)
  Co-precorrin-5B + S-adenosyl-L-methionine = Co-precorrin-6A + S-adenosyl-L-homocysteine [RHEA:26285]

Sub-pathway: adenosylcobalamin from cob(II)yrinate a,c-diamide
Step 2 of 7: corrinoid adenosyltransferase (EC 2.5.1.17). Genes: cobO (CH338_13230, A0A327KJH3)
  2 cob(II)alamin + reduced [electron-transfer flavoprotein] + 2 ATP = 2 adenosylcob(III)alamin + 2 triphosphate + oxidized [electron-transfer flavoprotein] + 3 H(+) [RHEA:28671]
  2 cob(II)yrinate a,c diamide + reduced [electron-transfer flavoprotein] + 2 ATP = 2 adenosylcob(III)yrinate a,c-diamide + 2 triphosphate + oxidized [electron-transfer flavoprotein] + 3 H(+) [RHEA:11528]
Step 5 of 7: adenosylcobinamide-phosphate guanylyltransferase (EC 2.7.7.62); adenosylcobinamide kinase (EC 2.7.1.156). Genes: CH338_11775 (A0A327KMF4)
  adenosylcob(III)inamide phosphate + GTP + H(+) = adenosylcob(III)inamide-GDP + diphosphate [RHEA:22712]
  adenosylcob(III)inamide + ATP = adenosylcob(III)inamide phosphate + ADP + H(+) [RHEA:15769]
  adenosylcob(III)inamide + GTP = adenosylcob(III)inamide phosphate + GDP + H(+) [RHEA:15765]
Step 7 of 7: adenosylcobinamide-GDP ribazoletransferase (EC 2.7.8.26). Genes: cobS (CH338_08565, A0A327KP90)
  alpha-ribazole 5'-phosphate + adenosylcob(III)inamide-GDP = adenosylcob(III)alamin 5'-phosphate + GMP + H(+) [RHEA:23560]
  alpha-ribazole + adenosylcob(III)inamide-GDP = adenosylcob(III)alamin + GMP + H(+) [RHEA:16049]

Not placed at a step:
Other members. Genes: CH338_30955 (A0A327JKA2), cobH (CH338_13250, A0A327KHN8), cobQ (CH338_14255, A0A327KHQ5), CH338_13255 (A0A327KHT5), cobJ (CH338_13260, A0A327KJE3), cbiN (CH338_11800, A0A327KJP4), cbiM (CH338_11795, A0A327KKT6), cobQ (CH338_13225, A0A327KLB8), CH338_13265 (A0A327KLC6), CH338_12495 (A0A327KLS9), cobM (CH338_12505, A0A327KLZ9)
